Pathway: Valine, leucine and isoleucine degradation - Providencia manganoxydans
KEGG pathway pmag00280
Organism: Providencia manganoxydans (Prokaryotes > Bacteria > Enterobacteria > Providencia)
Projected from a reference pathway through KEGG orthologs, so not all of it need apply to this organism.
Only part of this genome's gene assignments is listed here.
Class: Metabolism > Amino acid metabolism

[Reactions]
* Enzyme N6-(dihydrolipoyl)lysine => Enzyme N6-(lipoyl)lysine. Enzyme N6-(dihydrolipoyl)lysine + NAD+ <=> Enzyme N6-(lipoyl)lysine + NADH + H+ (R07618, EC 1.8.1.4). Catalysed by dihydrolipoyl dehydrogenase: lpdA (JI723_06430).
* 2-Methylbut-2-enoyl-CoA => (2S,3S)-3-Hydroxy-2-methylbutanoyl-CoA. (2S,3S)-3-Hydroxy-2-methylbutanoyl-CoA <=> 2-Methylbut-2-enoyl-CoA + H2O (R04204, EC 4.2.1.17). Catalysed by enoyl-CoA hydratase: JI723_01390; 3-hydroxyacyl-CoA dehydrogenase / enoyl-CoA hydratase / 3-hydroxybutyryl-CoA epimerase: fadJ (JI723_07670); 3-hydroxyacyl-CoA dehydrogenase / enoyl-CoA hydratase / 3-hydroxybutyryl-CoA epimerase / enoyl-CoA isomerase: fadB (JI723_03140).
* (2S,3S)-3-Hydroxy-2-methylbutanoyl-CoA <=> 2-Methylacetoacetyl-CoA. (2S,3S)-3-Hydroxy-2-methylbutanoyl-CoA + NAD+ <=> 2-Methylacetoacetyl-CoA + NADH + H+ (R04203, EC 1.1.1.35). Catalysed by 3-hydroxyacyl-CoA dehydrogenase / enoyl-CoA hydratase / 3-hydroxybutyryl-CoA epimerase: fadJ; 3-hydroxyacyl-CoA dehydrogenase / enoyl-CoA hydratase / 3-hydroxybutyryl-CoA epimerase / enoyl-CoA isomerase: fadB.
* 2-Methylacetoacetyl-CoA => Propanoyl-CoA + Acetyl-CoA. Propanoyl-CoA + Acetyl-CoA <=> CoA + 2-Methylacetoacetyl-CoA (R00927, EC 2.3.1.16). Catalysed by acetyl-CoA acyltransferase: fadA (JI723_03135), fadI (JI723_07665).
* Acetyl-CoA <=> Acetoacetyl-CoA. 2 Acetyl-CoA <=> CoA + Acetoacetyl-CoA (R00238, EC 2.3.1.16, 2.3.1.9). Catalysed by acetyl-CoA C-acetyltransferase: JI723_00680; acetyl-CoA acyltransferase: fadA, fadI.
* 2-Methylprop-2-enoyl-CoA => (S)-3-Hydroxyisobutyryl-CoA. 2-Methylprop-2-enoyl-CoA + H2O <=> (S)-3-Hydroxyisobutyryl-CoA (R04224, EC 4.2.1.17). Catalysed by enoyl-CoA hydratase: JI723_01390; 3-hydroxyacyl-CoA dehydrogenase / enoyl-CoA hydratase / 3-hydroxybutyryl-CoA epimerase: fadJ; 3-hydroxyacyl-CoA dehydrogenase / enoyl-CoA hydratase / 3-hydroxybutyryl-CoA epimerase / enoyl-CoA isomerase: fadB.
* 3-Methylcrotonyl-CoA <=> 3-Hydroxyisovaleryl-CoA. 3-Hydroxyisovaleryl-CoA <=> 3-Methylcrotonyl-CoA + H2O (R04137, EC 4.2.1.17). Catalysed by enoyl-CoA hydratase: JI723_01390; 3-hydroxyacyl-CoA dehydrogenase / enoyl-CoA hydratase / 3-hydroxybutyryl-CoA epimerase: fadJ; 3-hydroxyacyl-CoA dehydrogenase / enoyl-CoA hydratase / 3-hydroxybutyryl-CoA epimerase / enoyl-CoA isomerase: fadB.
* Acetoacetate <=> Acetoacetyl-CoA. Succinyl-CoA + Acetoacetate <=> Succinate + Acetoacetyl-CoA (R00410, EC 2.8.3.5). Catalysed by 3-oxoacid CoA-transferase subunit B: JI723_00675.
* 2-Methyl-3-oxopropanoate => Propanoyl-CoA. 2-Methyl-3-oxopropanoate + CoA + NAD+ <=> Propanoyl-CoA + CO2 + NADH + H+ (R00922, EC 1.2.1.27). Catalysed by malonate-semialdehyde dehydrogenase (acetylating) / methylmalonate-semialdehyde dehydrogenase: JI723_05975.
